Pentose and glucuronate interconversion in Pedobacter kyonggii

Class: Carbohydrate metabolism. Proteins placed by automatic annotation (unreviewed entries).

Member: glucuronate isomerase (EC 5.3.1.12). Genes: uxaC (EYS08_07585, A0A4Q9HFT3)
  D-glucuronate = D-fructuronate [RHEA:13049]
  aldehydo-D-galacturonate = keto-D-tagaturonate [RHEA:27702]
Member: mannonate dehydratase (EC 4.2.1.8). Genes: uxuA (EYS08_17265, A0A4Q9HA34)
  D-mannonate = 2-dehydro-3-deoxy-D-gluconate + H2O [RHEA:20097]
